Organism: Hyphomicrobium album. Proteins placed by automatic annotation (unreviewed entries).

Member: acyl phosphate:glycerol-3-phosphate acyltransferase (EC 2.3.1.275). Genes: plsY (GIW81_05365, A0A6I3KIK7)
  an acyl phosphate + sn-glycerol 3-phosphate = a 1-acyl-sn-glycero-3-phosphate + phosphate [RHEA:34075]
Member: phosphate acyltransferase (EC 2.3.1.274). Genes: plsX (GIW81_04775, A0A6I3KHQ2)
  a fatty acyl-[ACP] + phosphate = an acyl phosphate + holo-[ACP] [RHEA:42292]

Pathway: phospholipid metabolism (lipid metabolism) in Hyphomicrobium album.
